Ribosome 50S subunit in Staphylothermus hellenicus DSM 12710

Genome GCF_000092465.1 (Crenarchaeota); 18 of 33 orthologous groups present.

- RplA, Ribosomal protein L1 (COG0081): SHELL_RS06770 (WP_013143669.1, 215 aa)
- RplB, Ribosomal protein L2 (COG0090): SHELL_RS07095 (WP_013143730.1, 239 aa)
- RplC, Ribosomal protein L3 (COG0087): SHELL_RS07110 (WP_013143733.1, 395 aa)
- RplD, Ribosomal protein L4 (COG0088): SHELL_RS07105 (WP_013143732.1, 271 aa)
- RplE, Ribosomal protein L5 (COG0094): SHELL_RS07030 (WP_013143717.1, 188 aa)
- RplF, Ribosomal protein L6P/L9E (COG0097): SHELL_RS07015 (WP_013143714.1, 185 aa)
- RplJ, Ribosomal protein L10 (COG0244): SHELL_RS06765 (WP_013143668.1, 337 aa)
- RplK, Ribosomal protein L11 (COG0080): SHELL_RS06775 (WP_013143670.1, 176 aa)
- RplM, Ribosomal protein L13 (COG0102): SHELL_RS08150 (WP_013143932.1, 150 aa)
- RplN, Ribosomal protein L14 (COG0093): SHELL_RS07045 (WP_013143720.1, 140 aa)
- RplO, Ribosomal protein L15 (COG0200): SHELL_RS06985 (WP_013143708.1, 152 aa)
- RplP, Ribosomal protein L16/L10AE (COG0197): SHELL_RS00815 (WP_013142503.1, 174 aa)
- RplR, Ribosomal protein L18 (COG0256): SHELL_RS07000 (WP_013143711.1, 202 aa)
- RplV, Ribosomal protein L22 (COG0091): SHELL_RS07070 (WP_052833680.1, 157 aa)
- RplW, Ribosomal protein L23 (COG0089): SHELL_RS07100 (WP_013143731.1, 91 aa)
- RplX, Ribosomal protein L24 (COG0198): SHELL_RS07040 (WP_013143719.1, 152 aa)
- RpmC, Ribosomal protein L29 (COG0255): SHELL_RS07060 (WP_013143723.1, 67 aa)
- RpmD, Ribosomal protein L30/L7E (COG1841): SHELL_RS06990 (WP_013143709.1, 162 aa)
Not found in this genome: RplI (COG0359), RplL (COG0222), RplQ (COG0203), RplS (COG0335), RplT (COG0292), RplU (COG0261), RplY (COG1825), RpmA (COG0211), RpmB (COG0227), RpmE (COG0254), RpmF (COG0333), RpmG (COG0267), RpmH (COG0230), RpmI (COG0291), RpmJ (COG0257)
